Organism: Lysinibacillus composti. Proteins placed by automatic annotation (unreviewed entries).

Sub-pathway: CoA from (R)-pantothenate
Step 1 of 5: pantothenate kinase (EC 2.7.1.33). Genes: coaX (EBB45_17455, A0A3N9U9S9)
  (R)-pantothenate + ATP = (R)-4'-phosphopantothenate + ADP + H(+) [RHEA:16373]
Step 4 of 5: pantetheine-phosphate adenylyltransferase (EC 2.7.7.3). Genes: coaD (EBB45_08810, A0A3N9UG68)
  (R)-4'-phosphopantetheine + ATP + H(+) = 3'-dephospho-CoA + diphosphate [RHEA:19801]
Step 5 of 5: dephospho-CoA kinase (EC 2.7.1.24). Genes: coaE (EBB45_02945, A0A3N9UKN4)
  3'-dephospho-CoA + ATP = ADP + CoA + H(+) [RHEA:18245]

Pathway: coenzyme A biosynthesis (cofactor biosynthesis) in Lysinibacillus composti.
